Biosynthesis of unsaturated fatty acids - Candidatus Nitrospira inopinata
KEGG pathway nio01040
Organism: Candidatus Nitrospira inopinata (Prokaryotes > Bacteria > Nitrospirota > Nitrospira)
The steps and any description are KEGG's general ones. This genome's genes are matched to them by orthology.
Class: Metabolism > Lipid metabolism

## Reactions
Palmitoyl-CoA => Hexadecanoic acid. Palmitoyl-CoA + H2O <=> CoA + Hexadecanoic acid (R01274, EC 3.1.2.2, 3.1.2.-). Catalysed by acyl-CoA thioesterase I: NITINOP_0887, NITINOP_2004.
Stearoyl-CoA => Oleoyl-CoA. Stearoyl-CoA + 2 Ferrocytochrome b5 + Oxygen + 2 H+ <=> Oleoyl-CoA + 2 Ferricytochrome b5 + 2 H2O (R02222, EC 1.14.19.1). Catalysed by stearoyl-CoA desaturase (Delta-9 desaturase): desC (NITINOP_2216), scdA (NITINOP_3351).
Palmitoyl-CoA => Palmitoleoyl-CoA. Palmitoyl-CoA + 2 Ferrocytochrome b5 + Oxygen + 2 H+ <=> Palmitoleoyl-CoA + 2 Ferricytochrome b5 + 2 H2O (R12173, EC 1.14.19.1). Catalysed by stearoyl-CoA desaturase (Delta-9 desaturase): desC, scdA.
